Pathway: Non-small cell lung cancer - Muntiacus reevesi (Reeves' muntjac)
KEGG pathway mree05223
Organism: Muntiacus reevesi (Reeves' muntjac) (Eukaryotes > Animals > Mammals > Artiodactyla)
The steps and any description are KEGG's general ones. This genome's genes are matched to them by orthology.
Class: Human Diseases > Cancer: specific types

## Interactions and regulation (reference wiring, genes placed by orthology)
Key: -> activation, -| inhibition, => induced expression, =| repressed expression, --- binding, -+- dissociation, ..> indirect effect, -/- lost interaction, ... state change.
Retinoate/9-cis-Retinoic acid -/- the complex of RARB + RXRA/RXRB/RXRG
the complex of RASSF1 + RASSF5 -/- STK4
136148669 [CDKN2A] -/- the complex of CDK4/CDK6 + CCND1
the complex of CDK4/CDK6 + CCND1 phosphorylates RB1
KRAS -> RASSF1; PIK3CD group (PIK3CD, PIK3CB, PIK3CA, PIK3R1, PIK3R3, PIK3R2); BRAF/RAF1/ARAF
RASSF1 --- RASSF5
RASSF1 -/- CCND1
PIK3CD group -> Phosphatidylinositol-3,4,5-trisphosphate
Phosphatidylinositol-3,4,5-trisphosphate -> AKT1/AKT2/AKT3; PDPK1
PDPK1 -> AKT1/AKT2/AKT3 (phosphorylation)
AKT1/AKT2/AKT3 -| BAD; CASP9; FOXO3 (phosphorylation)
BRAF/RAF1/ARAF -> MAP2K1/MAP2K2 (phosphorylation)
MAP2K1/MAP2K2 -> MAPK1/MAPK3 (phosphorylation)
MAPK1/MAPK3 => CCND1
E2F1/E2F2/E2F3 -+- RB1
EGF -> EGFR; ERBB2
ERBB2 -> GRB2; PIK3CD/PIK3CB/PIK3CA
ERBB2 -> PLCG1/PLCG2 (phosphorylation)
GRB2 -> SOS1/SOS2
SOS1/SOS2 -> HRAS/KRAS/NRAS
HRAS/KRAS/NRAS -> BRAF/RAF1/ARAF
PLCG1/PLCG2 -> Calcium cation; Diacylglycerol
Diacylglycerol -> PRKCA/PRKCB/PRKCG
PRKCA/PRKCB/PRKCG -> BRAF/RAF1/ARAF
Calcium cation -> PRKCA/PRKCB/PRKCG
PIK3CD/PIK3CB/PIK3CA -> Phosphatidylinositol-3,4,5-trisphosphate
EGFR -> GRB2; PIK3CD/PIK3CB/PIK3CA
EGFR -> PLCG1/PLCG2 (phosphorylation)
TGFA -> EGFR; ERBB2
HGF -> MET
MET -> GRB2; PIK3CD/PIK3CB/PIK3CA
TP53 -/- CDKN1A; GADD45A/GADD45B/GADD45G; BAX; BAK1; DDB2; POLK
ALK -> PIK3CD/PIK3CB/PIK3CA; JAK3
ALK -> HRAS/KRAS/NRAS (indirect effect)
JAK3 -> STAT3/136150041 [STAT5A]/136150042 [STAT5B] (phosphorylation)
KIF5B group (KIF5B, KIF5C, KIF5A, RET) is linked to HRAS/KRAS/NRAS (relation type not given)

## Genes
PIK3CD (136168397): phosphatidylinositol-4,5-bisphosphate 3-kinase catalytic subunit alpha/beta/delta [K00922; EC 2.7.1.153]
PIK3CB (136173277): phosphatidylinositol-4,5-bisphosphate 3-kinase catalytic subunit alpha/beta/delta [K00922; EC 2.7.1.153]
PIK3CA (136173768): phosphatidylinositol-4,5-bisphosphate 3-kinase catalytic subunit alpha/beta/delta [K00922; EC 2.7.1.153]
PLCG1 (136159600): phosphatidylinositol phospholipase C, gamma-1 [K01116; EC 3.1.4.11]
FHIT (136166710): bis(5'-adenosyl)-triphosphatase [K01522; EC 3.6.1.29]
CDK4 (136167276): cyclin-dependent kinase 4 [K02089; EC 2.7.11.22]
CDK6 (136170451): cyclin-dependent kinase 6 [K02091; EC 2.7.11.22]
BAD (136169687): Bcl-2-antagonist of cell death [K02158]
BAX (136158867): apoptosis regulator BAX [K02159]
PIK3R1 (136146704): phosphoinositide-3-kinase regulatory subunit alpha/beta/delta [K02649]
PIK3R3 (136152603): phosphoinositide-3-kinase regulatory subunit alpha/beta/delta [K02649]
PIK3R2 (136155561): phosphoinositide-3-kinase regulatory subunit alpha/beta/delta [K02649]
PRKCA (136150080): classical protein kinase C alpha type [K02677; EC 2.7.11.13]
HRAS (136168910): (RefSeq) GTPase HRas isoform X1 [K02833]
SOS1 (136164449): son of sevenless [K03099]
SOS2 (136171844): son of sevenless [K03099]
POLK (136172008): DNA polymerase kappa [K03511; EC 2.7.7.7]
EGF (136147868): epidermal growth factor [K04357]
EGFR (136166522): (RefSeq) epidermal growth factor receptor [K04361; EC 2.7.10.1]
GRB2 (136149081): growth factor receptor-bound protein 2 [K04364]
BRAF (136170752): B-Raf proto-oncogene serine/threonine-protein kinase [K04365; EC 2.7.11.1]
RAF1 (136166927): RAF proto-oncogene serine/threonine-protein kinase [K04366; EC 2.7.11.1]
MAP2K1 (136172493): mitogen-activated protein kinase kinase 1 [K04368; EC 2.7.12.2]
MAP2K2 (136155856): mitogen-activated protein kinase kinase 2 [K04369; EC 2.7.12.2]
MAPK1 (136145840): (RefSeq) mitogen-activated protein kinase 1 isoform X1 [K04371; EC 2.7.11.24]
MAPK3 (136160648): (RefSeq) mitogen-activated protein kinase 3 [K04371; EC 2.7.11.24]
CASP9 (136168501): caspase 9 [K04399; EC 3.4.22.62]
GADD45A (136163795): growth arrest and DNA-damage-inducible protein [K04402]
GADD45B (136166980): growth arrest and DNA-damage-inducible protein [K04402]
GADD45G (136176806): growth arrest and DNA-damage-inducible protein [K04402]
STK4 (136159630): serine/threonine kinase 4 [K04411]
TP53 (136149830): tumor protein p53 [K04451]
AKT1 (136147120): RAC serine/threonine-protein kinase [K04456; EC 2.7.11.1]
AKT2 (136161334): RAC serine/threonine-protein kinase [K04456; EC 2.7.11.1]
AKT3 (136168320): RAC serine/threonine-protein kinase [K04456; EC 2.7.11.1]
CCND1 (136169829): G1/S-specific cyclin-D1 [K04503]
STAT3 (136150036): signal transducer and activator of transcription 3 [K04692]
ERBB2 (136148934): (RefSeq) receptor tyrosine-protein kinase erbB-2 [K05083; EC 2.7.10.1]
MET (136171193): proto-oncogene tyrosine-protein kinase Met [K05099; EC 2.7.10.1]
ALK (136163962): anaplastic lymphoma kinase [K05119; EC 2.7.10.1]
RET (136159709): proto-oncogene tyrosine-protein kinase Ret [K05126; EC 2.7.10.1]
HGF (136170686): hepatocyte growth factor [K05460]
PLCG2 (136160877): phosphatidylinositol phospholipase C, gamma-2 [K05859; EC 3.1.4.11]
PDPK1 (136160449): 3-phosphoinositide dependent protein kinase-1 [K06276; EC 2.7.11.1]
RB1 (136144444): retinoblastoma-associated protein [K06618]
E2F3 (136151638): transcription factor E2F3 [K06620]
136148669: cyclin-dependent kinase inhibitor 2A [K06621]
CDKN1A (136151340): cyclin-dependent kinase inhibitor 1A [K06625]
KRAS (136171512): GTPase KRas [K07827]
NRAS (136147215): (RefSeq) GTPase NRas [K07828]
RASSF5 (136168952): Ras association domain-containing protein 5 [K08015]
RXRA (136163616): retinoid X receptor alpha [K08524]
RXRB (136151058): retinoid X receptor beta [K08525]
RXRG (136160761): retinoid X receptor gamma [K08526]
RARB (136176785): retinoic acid receptor beta [K08528]
TGFA (136164483): transforming growth factor, alpha [K08774]
ARAF (136153244): A-Raf proto-oncogene serine/threonine-protein kinase [K08845; EC 2.7.11.1]
E2F2 (136163089): transcription factor E2F2 [K09389]
FOXO3 (136150901): forkhead box protein O3 [K09408]
RASSF1 (136166795): Ras association domain-containing protein 1 [K09850]
DDB2 (136174290): DNA damage-binding protein 2 [K10140]
KIF5B (136159231): (RefSeq) kinesin-1 heavy chain isoform X1 [K10396; EC 5.6.1.3]
KIF5C (136165297): (RefSeq) kinesin heavy chain [K10396; EC 5.6.1.3]
KIF5A (136166161): (RefSeq) kinesin heavy chain isoform X1 [K10396; EC 5.6.1.3]
JAK3 (136165333): Janus kinase 3 [K11218; EC 2.7.10.2]
136150041: signal transducer and activator of transcription 5A [K11223]
136150042: signal transducer and activator of transcription 5B [K11224]
BAK1 (136151675): Bcl-2 homologous antagonist/killer [K14021]
E2F1 (136157979): transcription factor E2F1 [K17454]
PRKCB (136157384): classical protein kinase C beta type [K19662; EC 2.7.11.13]
PRKCG (136158932): classical protein kinase C gamma type [K19663; EC 2.7.11.13]
